Lj2g3v0896450 targets
Lotus japonicus, PlantRegMap

Method: promoter scan with the factor's binding motif, no further support

Genes with the motif in their promoter (1127):
Lj0g3v0039249, Lj0g3v0255649, Lj1g3v4918530, Lj5g3v2291140, Lj0g3v0087789, Lj5g3v1174560, Lj0g3v0179249, Lj5g3v0614450, Lj4g3v3099600, Lj0g3v0072939, Lj0g3v0267629, Lj4g3v1333370, Lj0g3v0173739, Lj1g3v0579470, Lj1g3v0514230, Lj2g3v1575370, Lj0g3v0014609, Lj1g3v3328800, Lj0g3v0017039, Lj4g3v0338290, Lj1g3v0651990, Lj0g3v0083169, Lj4g3v2951030, Lj3g3v1088360, Lj2g3v1437280,
Lj0g3v0124849, Lj3g3v3639350, Lj1g3v4898020, Lj5g3v0975270, Lj5g3v0485870, Lj0g3v0224169, Lj1g3v3254660, Lj4g3v0423160, Lj2g3v1647740, Lj0g3v0043259, Lj3g3v2661170, Lj3g3v1652360, Lj2g3v1105070, Lj4g3v1217140, Lj1g3v0476760, Lj0g3v0159899, Lj2g3v1968390, Lj6g3v2170740, Lj6g3v0960530, Lj3g3v0821120, Lj2g3v0911760, Lj2g3v2001680, Lj0g3v0142479, Lj2g3v2560060, Lj0g3v0195119,
Lj0g3v0071899, Lj4g3v0771130, Lj0g3v0201069, Lj5g3v0614520, Lj4g3v0756960, Lj0g3v0195079, Lj0g3v0155249, Lj0g3v0003099, Lj0g3v0118279, Lj4g3v3113490, Lj0g3v0140639, Lj2g3v0766750, Lj3g3v0755370, Lj0g3v0121749, Lj0g3v0192619, Lj0g3v0230569, Lj3g3v1407310, Lj1g3v2447100, Lj1g3v2838130, Lj5g3v1956860, Lj0g3v0166159, Lj1g3v1527390, Lj0g3v0123399, Lj4g3v0843150, Lj0g3v0050359,
Lj5g3v0433470, Lj0g3v0194849, Lj1g3v3975620, Lj0g3v0032829, Lj6g3v1104910, Lj0g3v0074259, Lj6g3v1946380, Lj3g3v2887070, Lj2g3v0090120, Lj4g3v1154490, Lj4g3v1073490, Lj0g3v0266769, Lj3g3v3085750, Lj0g3v0184809, Lj1g3v0775670, Lj0g3v0161049, Lj0g3v0071659, Lj5g3v0069840, Lj0g3v0114549, Lj0g3v0191109, Lj4g3v2821270, Lj2g3v1588510, Lj0g3v0164349, Lj0g3v0141369, Lj4g3v3015160,
Lj0g3v0122949, Lj0g3v0224459, Lj1g3v1386730, Lj0g3v0160899, Lj5g3v1118430, Lj0g3v0165099, Lj2g3v1022460, Lj4g3v2604060, Lj6g3v0896560, Lj0g3v0109769, Lj5g3v0876130, Lj1g3v4955140, Lj4g3v1329550, Lj0g3v0156559, Lj0g3v0099649, Lj1g3v0414640, Lj4g3v1800250, Lj0g3v0253559, Lj0g3v0134259, Lj2g3v1659350, Lj6g3v0898630, Lj2g3v2876150, Lj0g3v0143119, Lj0g3v0092719, Lj0g3v0114539,
Lj0g3v0119639, Lj4g3v1217150, Lj0g3v0207659, Lj0g3v0135799, Lj3g3v0597300, Lj0g3v0038079, Lj1g3v0269140, Lj0g3v0103519, Lj1g3v3847450, Lj4g3v3114820, Lj4g3v1597030, Lj3g3v0828250, Lj0g3v0011019, Lj2g3v1981890, Lj5g3v2260730, Lj0g3v0071029, Lj1g3v3904230, Lj4g3v0484340, Lj0g3v0059429, Lj0g3v0175479, Lj6g3v1655320, Lj0g3v0136849, Lj1g3v3715180, Lj4g3v2434970, Lj3g3v2576750,
Lj2g3v2351540, Lj2g3v1647920, Lj1g3v0466710, Lj0g3v0228719, Lj0g3v0184469, Lj1g3v2012960, Lj5g3v0616110, Lj6g3v1752920, Lj1g3v4615490, Lj0g3v0023689, Lj0g3v0106639, Lj3g3v1800400, Lj4g3v1083880, Lj2g3v0914940, Lj6g3v0961590, Lj0g3v0175079, Lj0g3v0005049, Lj0g3v0074979, Lj0g3v0016159, Lj1g3v4407530, Lj0g3v0188649, Lj0g3v0134319, Lj6g3v1812010, Lj3g3v3200830, Lj1g3v1559000,
Lj3g3v0290550, Lj1g3v1386450, Lj1g3v1385160, Lj0g3v0142539, Lj0g3v0005669, Lj5g3v2258420, Lj1g3v0488890, Lj6g3v0484130, Lj2g3v3018610, Lj4g3v0473340, Lj4g3v0831010, Lj1g3v0465670, Lj3g3v1487120, Lj1g3v4274410, Lj6g3v1239570, Lj0g3v0103509, Lj2g3v0704910, Lj4g3v0486190, Lj1g3v0984190, Lj1g3v3390130, Lj2g3v3234670, Lj5g3v2300330, Lj3g3v0428710, Lj0g3v0096279, Lj1g3v1932490,
Lj1g3v1991810, Lj1g3v0808640, Lj5g3v1530030, Lj1g3v1798860, Lj0g3v0244429, Lj0g3v0210349, Lj4g3v1983670, Lj6g3v0922180, Lj2g3v3164080, Lj3g3v1113350, Lj0g3v0211609, Lj0g3v0173489, Lj0g3v0174409, Lj1g3v0984220, Lj1g3v1091280, Lj0g3v0015069, Lj4g3v3113860, Lj0g3v0067229, Lj6g3v0859020, Lj1g3v0765550, Lj6g3v2066920, Lj4g3v1880270, Lj4g3v0423190, Lj5g3v2029500, Lj0g3v0206269,
Lj2g3v0571680, Lj2g3v1389570, Lj3g3v2515260, Lj0g3v0194839, Lj0g3v0131469, Lj6g3v0315140, Lj5g3v2265250, Lj4g3v0338280, Lj5g3v1003870, Lj0g3v0160909, Lj0g3v0014299, Lj2g3v1389400, Lj2g3v0635820, Lj0g3v0043289, Lj5g3v1498350, Lj0g3v0015089, Lj0g3v0076119, Lj0g3v0047399, Lj0g3v0252929, Lj0g3v0000119, Lj3g3v3639380, Lj3g3v1378360, Lj1g3v3918020, Lj2g3v1378880, Lj0g3v0209199,
Lj0g3v0045419, Lj3g3v2661180, Lj0g3v0082859, Lj2g3v1415120, Lj4g3v2371610, Lj0g3v0188499, Lj0g3v0215939, Lj1g3v3444040, Lj6g3v2085690, Lj0g3v0076259, Lj0g3v0114249, Lj2g3v1024070, Lj6g3v1513840, Lj0g3v0193029, Lj0g3v0156189, Lj3g3v0488380, Lj0g3v0181819, Lj4g3v2172520, Lj0g3v0067689, Lj1g3v3902950, Lj1g3v0449050, Lj1g3v0725760, Lj5g3v2028380, Lj0g3v0214459, Lj2g3v1019990,
Lj0g3v0159559, Lj1g3v3438850, Lj1g3v4081920, Lj6g3v0896510, Lj4g3v1535160, Lj5g3v1793360, Lj0g3v0121789, Lj5g3v2240800, Lj1g3v2964810, Lj0g3v0066619, Lj3g3v0339230, Lj6g3v1653290, Lj0g3v0225929, Lj1g3v1355740, Lj1g3v4467990, Lj4g3v1154350, Lj5g3v1073800, Lj0g3v0188119, Lj0g3v0034029, Lj3g3v1015430, Lj2g3v3245740, Lj0g3v0045169, Lj1g3v2808120, Lj5g3v2029580, Lj6g3v1692910,
Lj0g3v0007449, Lj0g3v0255039, Lj1g3v4317440, Lj0g3v0237399, Lj1g3v1911780, Lj0g3v0224349, Lj2g3v2937460, Lj0g3v0070429, Lj3g3v1487000, Lj2g3v0906460, Lj0g3v0120969, Lj0g3v0150859, Lj2g3v2087670, Lj4g3v0340900, Lj0g3v0110359, Lj1g3v2297610, Lj1g3v0984610, Lj1g3v4693090, Lj4g3v0451150, Lj3g3v0965420, Lj0g3v0185869, Lj0g3v0225359, Lj3g3v0478010, Lj0g3v0039779, Lj0g3v0279669,
Lj5g3v1777190, Lj3g3v1605130, Lj4g3v2976860, Lj0g3v0200209, Lj6g3v1898120, Lj3g3v3200910, Lj3g3v0488420, Lj5g3v1698920, Lj0g3v0221779, Lj0g3v0140909, Lj0g3v0091829, Lj0g3v0182049, Lj0g3v0111359, Lj0g3v0236309, Lj0g3v0226069, Lj3g3v2910770, Lj5g3v0108770, Lj2g3v1242330, Lj6g3v0110760, Lj0g3v0227629, Lj0g3v0214329, Lj2g3v0276560, Lj4g3v2976850, Lj6g3v2275270, Lj5g3v0976090,
Lj3g3v0718470, Lj4g3v3099380, Lj1g3v2373640, Lj4g3v2861680, Lj0g3v0200259, Lj1g3v4957810, Lj0g3v0104039, Lj0g3v0001899, Lj0g3v0124179, Lj0g3v0176139, Lj0g3v0002889, Lj2g3v2937480, Lj1g3v3441350, Lj3g3v0938120, Lj4g3v1051050, Lj2g3v0040570, Lj0g3v0283289, Lj6g3v1104920, Lj4g3v1107490, Lj5g3v1427730, Lj0g3v0276519, Lj2g3v0344970, Lj2g3v3337740, Lj1g3v4717480, Lj3g3v0669000,
Lj2g3v0571600, Lj3g3v1855470, Lj5g3v2112240, Lj4g3v3112940, Lj0g3v0050389, Lj6g3v1187430, Lj2g3v1575390, Lj0g3v0079999, Lj5g3v1697020, Lj4g3v1936570, Lj0g3v0193699, Lj0g3v0270799, Lj3g3v2888680, Lj4g3v2139970, Lj1g3v3103810, Lj1g3v0426440, Lj4g3v3059270, Lj0g3v0256769, Lj6g3v2170730, Lj0g3v0094819, Lj2g3v1168770, Lj0g3v0284639, Lj2g3v0854110, Lj3g3v3338350, Lj4g3v2337950,
Lj4g3v0668330, Lj0g3v0017359, Lj5g3v1913920, Lj2g3v3019680, Lj5g3v0705410, Lj0g3v0216629, Lj0g3v0091599, Lj3g3v2236910, Lj5g3v1697090, Lj0g3v0244349, Lj6g3v0886430, Lj3g3v1128980, Lj0g3v0259909, Lj0g3v0161989, Lj0g3v0249869, Lj1g3v2559450, Lj0g3v0142869, Lj2g3v3007550, Lj0g3v0044119, Lj5g3v0670430, Lj1g3v1091140, Lj5g3v1697100, Lj5g3v0670310, Lj3g3v2172600, Lj4g3v0338270,
Lj0g3v0038709, Lj2g3v1451850, Lj0g3v0198079, Lj2g3v1034400, Lj1g3v2095780, Lj1g3v0244500, Lj5g3v0878430, Lj0g3v0050679, Lj5g3v0615400, Lj0g3v0235859, Lj6g3v1603980, Lj2g3v0276460, Lj4g3v1201920, Lj4g3v0450620, Lj1g3v4435450, Lj0g3v0152389, Lj2g3v0914130, Lj3g3v0821080, Lj0g3v0083769, Lj2g3v1241130, Lj0g3v0134929, Lj0g3v0255689, Lj3g3v0002080, Lj0g3v0236189, Lj6g3v0183450,
Lj0g3v0219929, Lj0g3v0233479, Lj6g3v1077580, Lj6g3v0919920, Lj0g3v0124809, Lj0g3v0054589, Lj5g3v1853470, Lj2g3v0635560, Lj2g3v1014230, Lj0g3v0264379, Lj3g3v0488390, Lj0g3v0041009, Lj1g3v5020850, Lj3g3v3737680, Lj4g3v0473080, Lj4g3v3112930, Lj0g3v0263159, Lj1g3v1650110, Lj6g3v2218200, Lj4g3v0189930, Lj1g3v1219080, Lj1g3v3975580, Lj5g3v0841330, Lj1g3v1548910, Lj0g3v0062029,
Lj0g3v0248039, Lj6g3v1878780, Lj0g3v0212189, Lj1g3v1548900, Lj0g3v0072949, Lj3g3v2661210, Lj0g3v0199089, Lj4g3v0166100, Lj0g3v0020159, Lj0g3v0007459, Lj3g3v0948910, Lj0g3v0071869, Lj4g3v0472870, Lj0g3v0177109, Lj1g3v2036700, Lj2g3v1455090, Lj3g3v0948880, Lj5g3v1004130, Lj4g3v0654850, Lj0g3v0048239, Lj0g3v0154439, Lj4g3v0758130, Lj0g3v0091489, Lj0g3v0127209, Lj0g3v0046379,
Lj5g3v0670410, Lj6g3v1705050, Lj3g3v3360870, Lj0g3v0171719, Lj3g3v1407480, Lj0g3v0032819, Lj1g3v3150010, Lj0g3v0084339, Lj0g3v0023379, Lj6g3v0896540, Lj0g3v0113649, Lj0g3v0119039, Ljmitog3v0000660, Lj0g3v0161089, Lj0g3v0124859, Lj0g3v0071719, Lj0g3v0040769, Lj4g3v1683110, Lj0g3v0032559, Lj0g3v0039649, Lj0g3v0056699, Lj6g3v0896530, Lj4g3v0472860, Lj3g3v3314920, Lj0g3v0233469,
Lj0g3v0170059, Lj1g3v0426630, Lj0g3v0002489, Lj6g3v2043120, Lj0g3v0280869, Lj6g3v2116820, Lj1g3v3063830, Lj6g3v0326230, Lj4g3v1513600, Lj3g3v0807660, Lj3g3v2661160, Lj0g3v0020759, Lj6g3v1333190, Lj6g3v2017500, Lj0g3v0199379, Lj3g3v1652430, Lj6g3v1966980, Lj0g3v0001639, Lj2g3v3234620, Lj2g3v2279580, Lj2g3v1984760, Lj2g3v0126150, Lj0g3v0035329, Lj3g3v0423780, Lj0g3v0155489,
Lj3g3v0665860, Lj0g3v0241919, Lj0g3v0279419, Lj0g3v0140629, Lj3g3v0966430, Lj0g3v0250549, Lj1g3v1527580, Lj2g3v1014460, Lj3g3v1953420, Lj0g3v0003109, Lj0g3v0146769, Lj0g3v0068619, Lj0g3v0251239, Lj5g3v1927270, Lj1g3v1932480, Lj0g3v0039069, Lj2g3v3319080, Lj3g3v0423790, Lj0g3v0069809, Lj0g3v0002929, Lj6g3v1753290, Lj6g3v1825330, Lj5g3v1697010, Lj0g3v0234629, Lj6g3v2193390,
Lj0g3v0276229, Lj0g3v0012739, Lj0g3v0147759, Lj3g3v3363530, Lj0g3v0210259, Lj6g3v1878800, Lj0g3v0161079, Lj1g3v3328610, Lj0g3v0021379, Lj0g3v0163799, Lj1g3v2559460, Lj0g3v0021749, Lj3g3v0381580, Lj3g3v1527660, Lj0g3v0271429, Lj1g3v3074090, Lj0g3v0157469, Lj0g3v0275149, Lj2g3v1803100, Lj3g3v0719950, Lj0g3v0037249, Lj0g3v0258719, Lj0g3v0269379, Lj1g3v4236970, Lj0g3v0007439,
Lj3g3v2906320, Lj1g3v4483920, Lj0g3v0012109, Lj0g3v0088229, Lj2g3v0661600, Lj1g3v4955400, Lj0g3v0103539, Lj2g3v0571620, Lj1g3v3558150, Lj3g3v1295930, Lj4g3v1108120, Lj0g3v0210139, Lj1g3v2095920, Lj1g3v4450510, Lj0g3v0176149, Lj3g3v1439170, Lj0g3v0005699, Lj3g3v2900780, Lj4g3v1920950, Lj1g3v4931440, Lj1g3v2296470, Lj0g3v0245329, Lj0g3v0274199, Lj0g3v0192319, Lj2g3v2001450,
Lj5g3v0768290, Lj3g3v1487160, Lj0g3v0116179, Lj3g3v2477720, Lj1g3v0162620, Lj5g3v2012410, Lj0g3v0199909, Lj4g3v1746230, Lj2g3v0571630, Lj2g3v2661430, Lj4g3v0109490, Lj0g3v0155969, Lj5g3v2246140, Lj1g3v3358600, Lj0g3v0228699, Lj1g3v4238010, Lj1g3v4468000, Lj2g3v0855240, Lj2g3v0167090, Lj0g3v0168679, Lj3g3v1666240, Lj4g3v0070960, Lj1g3v2610290, Lj0g3v0101359, Lj6g3v1878790,
Lj4g3v2172490, Lj2g3v0635500, Lj6g3v2007000, Lj2g3v0914610, Lj1g3v1868480, Lj6g3v1966970, Lj6g3v2042960, Lj6g3v0028740, Lj3g3v1642230, Lj1g3v1650230, Lj5g3v0508180, Lj0g3v0194879, Lj0g3v0011489, Lj6g3v1177310, Lj2g3v0370410, Lj0g3v0146289, Lj3g3v1810490, Lj0g3v0225239, Lj1g3v4766270, Lj0g3v0049959, Lj1g3v2692700, Lj2g3v2659350, Lj5g3v0433560, Lj4g3v3113870, Lj6g3v1590800,
Lj3g3v0755600, Lj2g3v1548460, Lj1g3v2140790, Lj0g3v0033849, Lj3g3v0948870, Lj4g3v2263920, Lj0g3v0114529, Lj0g3v0143849, Lj2g3v0509090, Lj1g3v1183410, Lj5g3v1097080, Lj5g3v1627870, Lj1g3v2296320, Lj5g3v0769410, Lj4g3v0002130, Lj4g3v1600410, Lj5g3v2298040, Lj2g3v1200020, Lj0g3v0144859, Lj6g3v1211840, Lj5g3v0802960, Lj1g3v0249980, Lj0g3v0009999, Lj0g3v0129759, Lj5g3v2291130,
Lj1g3v0415660, Lj3g3v3200850, Lj4g3v2990110, Lj4g3v3113850, Lj2g3v0847970, Lj1g3v0318720, Lj0g3v0134329, Lj0g3v0130319, Lj4g3v2989000, Lj0g3v0064219, Lj0g3v0231279, Lj0g3v0271889, Lj0g3v0067679, Lj6g3v1692920, Lj6g3v0898660, Lj6g3v2006240, Lj1g3v3906720, Lj4g3v0338310, Lj4g3v1329280, Lj4g3v0060670, Lj3g3v2703560, Lj2g3v0742070, Lj1g3v4790760, Lj2g3v2414800, Lj0g3v0108289,
Lj0g3v0273089, Lj2g3v1294200, Lj1g3v0873000, Lj5g3v2291160, Lj3g3v3261500, Lj3g3v1541300, Lj0g3v0274919, Lj1g3v4790740, Lj6g3v1898150, Lj1g3v4551220, Lj0g3v0040799, Lj5g3v1759380, Lj4g3v1108090, Lj0g3v0238909, Lj1g3v2267190, Lj2g3v3339550, Lj6g3v1491440, Lj0g3v0173309, Lj1g3v2896150, Lj1g3v4918760, Lj0g3v0277449, Lj0g3v0164259, Lj0g3v0142069, Lj4g3v0573970, Lj5g3v1697000,
Lj0g3v0110569, Lj0g3v0075299, Lj1g3v1169770, Lj3g3v3016620, Lj6g3v1333160, Lj1g3v4528360, Lj2g3v1069320, Lj5g3v1696690, Lj0g3v0024659, Lj4g3v2172750, Lj0g3v0233919, Lj5g3v0507940, Lj0g3v0018039, Lj0g3v0015189, Lj0g3v0145179, Lj6g3v1077570, Lj0g3v0063959, Lj3g3v2848880, Lj0g3v0275609, Lj1g3v2035150, Lj2g3v0632750, Lj3g3v0824950, Lj1g3v1079550, Lj1g3v1991770, Lj2g3v0104960,
Lj0g3v0007559, Lj5g3v1927280, Lj2g3v1644310, Lj4g3v2313630, Lj0g3v0170449, Lj4g3v0423170, Lj3g3v1631700, Lj0g3v0234059, Lj4g3v2604150, Lj0g3v0284689, Lj0g3v0251259, Lj5g3v2298030, Lj2g3v0041590, Lj0g3v0160569, Lj3g3v0950980, Lj3g3v0949000, Lj1g3v4317580, Lj4g3v1334790, Lj1g3v5021120, Lj0g3v0242519, Lj4g3v1330550, Lj2g3v1467610, Lj0g3v0070409, Lj1g3v3116440, Lj0g3v0278969,
Lj4g3v0961080, Lj1g3v3646420, Lj5g3v1003480, Lj0g3v0109579, Lj1g3v0705280, Lj1g3v1388150, Lj3g3v1517430, Lj0g3v0182159, Lj3g3v0819880, Lj4g3v2962350, Lj4g3v1389110, Lj2g3v0690140, Lj0g3v0238109, Lj1g3v2896160, Lj4g3v0745900, Lj0g3v0039819, Lj2g3v3108450, Lj0g3v0121759, Lj0g3v0263589, Lj4g3v2990120, Lj4g3v1388270, Lj1g3v2095450, Lj4g3v2293400, Lj0g3v0180369, Lj0g3v0033499,
Lj4g3v2215060, Lj0g3v0048069, Lj0g3v0270789, Lj6g3v1753370, Lj1g3v3690300, Lj5g3v1117140, Lj4g3v0070970, Lj2g3v0917240, Lj0g3v0210309, Lj1g3v0052090, Lj2g3v1575360, Lj1g3v2752310, Lj5g3v0921070, Lj1g3v1809930, Lj3g3v1928760, Lj0g3v0156289, Lj0g3v0113949, Lj4g3v2604070, Lj4g3v0709680, Lj1g3v0415400, Lj4g3v1687560, Lj5g3v2258450, Lj2g3v0167180, Lj4g3v0216600, Lj0g3v0097019,
Lj0g3v0230199, Lj1g3v2095790, Lj1g3v3381430, Lj2g3v0523420, Lj2g3v1403750, Lj1g3v4752470, Lj0g3v0115029, Lj1g3v0591050, Lj5g3v1014660, Lj4g3v2215080, Lj0g3v0080009, Lj0g3v0222969, Lj2g3v2256280, Lj1g3v1526100, Lj4g3v1512530, Lj2g3v1019980, Lj4g3v0320510, Lj0g3v0133949, Lj1g3v4156020, Lj0g3v0286039, Lj6g3v0925820, Lj4g3v1329710, Lj6g3v1216250, Lj0g3v0127579, Lj3g3v0948970,
Lj0g3v0160109, Lj3g3v1665860, Lj0g3v0048289, Lj2g3v3245750, Lj2g3v0059530, Lj0g3v0241989, Lj4g3v0269750, Lj1g3v1363190, Lj2g3v0911950, Lj1g3v0579440, Lj4g3v1983650, Lj4g3v2118250, Lj0g3v0241319, Lj0g3v0265759, Lj1g3v1147300, Lj4g3v3015170, Lj1g3v2254730, Lj4g3v1881720, Lj4g3v0450030, Lj0g3v0229329, Lj0g3v0198559, Lj1g3v4753390, Lj5g3v0085070, Lj0g3v0130649, Lj1g3v3441500,
Lj3g3v2851130, Lj4g3v3113120, Lj6g3v2145480, Lj4g3v0335750, Lj2g3v1351590, Lj5g3v0529250, Lj2g3v1277800, Lj0g3v0177239, Lj0g3v0226329, Lj0g3v0240419, Lj0g3v0128899, Lj5g3v1381560, Lj2g3v3022840, Lj5g3v0091580, Lj0g3v0176189, Lj0g3v0097709, Lj5g3v1727060, Lj2g3v0932760, Lj4g3v0961070, Lj2g3v0264250, Lj4g3v1787130, Lj2g3v1707550, Lj0g3v0241929, Lj0g3v0230299, Lj4g3v3002590,
Lj0g3v0170429, Lj3g3v1983560, Lj5g3v1749230, Lj0g3v0124799, Lj2g3v1034500, Lj0g3v0003019, Lj5g3v0433460, Lj0g3v0217039, Lj3g3v2906180, Lj2g3v2088000, Lj0g3v0230579, Lj0g3v0282409, Lj2g3v0766740, Lj1g3v0162610, Lj5g3v0540000, Lj2g3v0855330, Lj2g3v1437140, Lj3g3v1664620, Lj0g3v0059009, Lj0g3v0251199, Lj2g3v1337670, Lj3g3v2809560, Lj1g3v3904400, Lj5g3v1131740, Lj1g3v0084820,
Lj6g3v2017480, Lj4g3v0768610, Lj1g3v1548880, Lj5g3v0112030, Lj3g3v1775170, Lj3g3v0755440, Lj1g3v1091320, Lj0g3v0286269, Lj5g3v1817300, Lj2g3v1337690, Lj0g3v0033749, Lj5g3v1174550, Lj1g3v4480280, Lj5g3v0855880, Lj0g3v0159789, Lj0g3v0279349, Lj2g3v3373130, Lj4g3v1073430, Lj0g3v0007719, Lj5g3v1015730, Lj0g3v0217469, Lj6g3v1655330, Lj2g3v1455120, Lj1g3v2938450, Lj6g3v1372000,
Lj4g3v2785680, Lj0g3v0122729, Lj3g3v3363290, Lj0g3v0119259, Lj6g3v1189810, Lj6g3v0527240, Lj3g3v0392840, Lj3g3v1378350, Lj0g3v0087169, Lj0g3v0221599, Lj4g3v3099390, Lj0g3v0178759, Lj2g3v1834040, Lj0g3v0067899, Lj1g3v0395700, Lj5g3v1452120, Lj4g3v0134630, Lj4g3v0669760, Lj0g3v0039769, Lj0g3v0265749, Lj1g3v0318040, Lj3g3v2385380, Lj3g3v2564450, Lj0g3v0221169, Lj2g3v1201210,
Lj0g3v0244509, Lj0g3v0036129, Lj2g3v0727400, Lj1g3v0052430, Lj0g3v0228509, Lj0g3v0089689, Lj3g3v0394910, Lj0g3v0109999, Lj1g3v4700760, Lj4g3v2337910, Lj5g3v0586580, Lj4g3v0877640, Lj0g3v0088079, Lj0g3v0019599, Lj0g3v0091939, Lj2g3v1373360, Lj4g3v3113990, Lj0g3v0170439, Lj4g3v1217160, Lj4g3v0496800, Lj2g3v1989040, Lj1g3v2581000, Lj2g3v1172630, Lj6g3v0227260, Lj0g3v0054609,
Lj0g3v0235669, Lj0g3v0039529, Lj3g3v2309880, Lj3g3v1407390, Lj4g3v1335270, Lj1g3v3477170, Lj6g3v1078540, Lj0g3v0100129, Lj6g3v0657880, Lj6g3v0898640, Lj1g3v2063060, Lj1g3v1548700, Lj1g3v0411310, Lj4g3v0669770, Lj1g3v3328970, Lj1g3v0725770, Lj0g3v0247809, Lj1g3v5061260, Lj1g3v3556960, Lj0g3v0236009, Lj0g3v0108679, Lj6g3v0529600, Lj2g3v3323890, Lj4g3v1983460, Lj4g3v3014400,
Lj0g3v0015799, Lj1g3v4483930, Lj1g3v1383090, Lj4g3v2298220, Lj5g3v0712260, Lj0g3v0089819, Lj4g3v2916490, Lj2g3v1172420, Lj0g3v0178959, Lj2g3v1575340, Lj1g3v2373630, Lj6g3v1382370, Lj0g3v0132519, Lj6g3v1417030, Lj4g3v2446210, Lj1g3v2297600, Lj3g3v1403870, Lj0g3v0088219, Lj6g3v1929390, Lj0g3v0102909, Lj2g3v3339000, Lj1g3v4863140, Lj0g3v0187419, Lj3g3v2318310, Lj2g3v1560850,
Lj0g3v0016129, Lj5g3v1129530, Lj0g3v0039879, Lj4g3v3114550, Lj3g3v0594260, Lj4g3v1632010, Lj1g3v0116670, Lj2g3v1378890, Lj0g3v0251069, Lj1g3v0395840, Lj3g3v0397090.2, Lj1g3v0365280, Lj3g3v1061170, Lj1g3v0112620, Lj0g3v0016139, Lj0g3v0048139, Lj1g3v1651360, Lj2g3v1536330.2, Lj5g3v1498360, Lj5g3v0817420, Lj0g3v0255509, Lj0g3v0186309, Lj5g3v0402680, Lj0g3v0166139, Lj5g3v1204400,
Lj6g3v2274300, Lj3g3v1407470, Lj0g3v0168239, Lj4g3v2539390, Lj0g3v0112059, Lj0g3v0106629, Lj0g3v0172679, Lj4g3v2282930, Lj0g3v0137539, Lj0g3v0090729, Lj5g3v1962290, Lj0g3v0033119, Lj2g3v1105270, Lj4g3v1085050, Lj0g3v0034039, Lj3g3v2809570, Lj1g3v4918620, Lj1g3v3835520, Lj0g3v0021259, Lj1g3v2312940, Lj0g3v0015629, Lj0g3v0002919, Lj1g3v0984110, Lj1g3v1091300, Lj0g3v0074139,
Lj3g3v1061390, Lj2g3v0604320
